Inhibition of the proteolytic activity of APC/C required for the onset of anaphase by mitotic spindle checkpoint components

Organism: Xenopus tropicalis
Source: Reactome R-XTR-141405

Inferred computationally, by protein orthology, from the curated human pathway; names of forms and residue numbers follow that pathway's proteins.

Part of: Mitotic Spindle Checkpoint; Regulation of APC/C activators between G1/S and early anaphase
Child pathways:
- Inactivation of APC/C via direct inhibition of the APC/C complex

PMID: 14593737

Steps:

(1) Inactivation of APC/C via CDC20 sequestration
Inputs: CDC20 + MAD2L1
Outputs: MAD2*CDC20 complex
Takes place in: cytosol
Where:
  MAD2*CDC20 complex = complex of CDC20, MAD2L1
PMID: 9637688
Follows, from another pathway: Release of activated MAD2 from kinetochores (in Amplification of signal from unattached kinetochores via a MAD2 inhibitory signal)

Members (sub-pathways included) (16): anapc1, anapc10, anapc11, anapc15, anapc2, anapc4, anapc5, anapc7, bub1b, bub3, cdc16, cdc20, cdc23, cdc26, cdc27, mad2l1